L-valine degradation in Pseudomonas mosselii

Class: Amino-acid degradation. Proteins placed by automatic annotation (unreviewed entries).

Member: 3-hydroxyisobutyrate dehydrogenase (EC 1.1.1.31). Genes: mmsB (FEM01_09100, A0A5R8ZCV1)
  3-hydroxy-2-methylpropanoate + NAD(+) = 2-methyl-3-oxopropanoate + NADH + H(+) [RHEA:17681]
